# Two-component system - Streptococcus parasanguinis ATCC 15912
KEGG pathway scp02020
Organism: Streptococcus parasanguinis ATCC 15912 (Prokaryotes > Bacteria > Bacilli > Streptococcus)
Genes are placed on KEGG's reference pathway by orthology. The organism may not use every step.
Class: Environmental Information Processing > Signal transduction

Interactions and regulation (reference wiring, genes placed by orthology):
Key: -> activation, -| inhibition, => induced expression, =| repressed expression, --- binding, -+- dissociation, ..> indirect effect, -/- lost interaction, ... state change.
Bacitracin/Ramoplanin A2/Vancomycin is linked to HMPREF0833_12019 [liaS] (relation type not given)
HMPREF0833_12019 [liaS] -> vraR (phosphorylation)
vraR => HMPREF0833_12019 [liaS]; vraR
HMPREF0833_11914 [desK] -> HMPREF0833_11915 [desR] (phosphorylation)
HMPREF0833_10903 [vicK] -> walR (phosphorylation)
Bacitracin is linked to the complex of HMPREF0833_10106 [braE]/HMPREF0833_10129 [braE] + HMPREF0833_10105 [braD]/HMPREF0833_10128 [braD] (relation type not given)
HMPREF0833_10281 [ciaH] -| HMPREF0833_10280 [ciaR]
HMPREF0833_10280 [ciaR] => HMPREF0833_10280 [ciaR]; HMPREF0833_10281 [ciaH]
HMPREF0833_10630 [nisK] -> HMPREF0833_10628 [nisR]/HMPREF0833_10629 [nisR] (phosphorylation)
HMPREF0833_10628 [nisR]/HMPREF0833_10629 [nisR] => HMPREF0833_10630 [nisK]; HMPREF0833_10628 [nisR]/HMPREF0833_10629 [nisR]
HMPREF0833_11687 [agrC] -> HMPREF0833_11686 [agrA] (phosphorylation)
HMPREF0833_11471 [comD] -> HMPREF0833_11470 [comE] (phosphorylation)
HMPREF0833_11470 [comE] => HMPREF0833_11471 [comD]; HMPREF0833_11470 [comE]; comX
HMPREF0833_10046 [yesM]/HMPREF0833_11635 [yesM] -> HMPREF0833_11636 [yesN] (phosphorylation)
HMPREF0833_10106 [braE]/HMPREF0833_10129 [braE] -> HMPREF0833_10103 [braS]
HMPREF0833_10103 [braS] -> graR (phosphorylation)
graR => HMPREF0833_10105 [braD]/HMPREF0833_10128 [braD]; HMPREF0833_10106 [braE]/HMPREF0833_10129 [braE]

Genes:
pstS (HMPREF0833_10267): phosphate binding protein [K02040]
htrA (HMPREF0833_11473): serine protease do-like HtrA [K04771; EC 3.4.21.107]
HMPREF0833_10903: putative sensor protein kinase WalK [K07652; EC 2.7.13.3]
walR (HMPREF0833_10904): transcriptional regulatory protein WalR [K07668]
dnaA (HMPREF0833_11475): chromosomal replication initiator protein DnaA [K02313]
HMPREF0833_10106: efflux ABC transporter, permease protein [K19084]
HMPREF0833_10129: hypothetical protein [K19084]
HMPREF0833_10105: putative bacteriocin export ABC transporter, lactococcin 972 group [K19083]
HMPREF0833_10128: putative bacteriocin export ABC transporter, lactococcin 972 group [K19083]
HMPREF0833_10103: ATPase/histidine kinase/DNA gyrase B/HSP90 domain protein [K19081; EC 2.7.13.3]
graR (HMPREF0833_10102): response regulator protein GraR [K19082]
dltA (HMPREF0833_11431): D-alanine--poly(phosphoribitol) ligase, subunit 1 [K03367; EC 6.1.1.13]
dltB (HMPREF0833_11430): protein DltB [K03739]
dltC (HMPREF0833_11429): D-alanine--poly(phosphoribitol) ligase, subunit 2 [K14188; EC 6.1.1.13]
HMPREF0833_11428: DltD C-terminal domain protein [K03740]
HMPREF0833_10281: ATPase/histidine kinase/DNA gyrase B/HSP90 domain protein [K14982; EC 2.7.13.3]
HMPREF0833_10280: putative response regulator ArlR [K14983]
HMPREF0833_10663: serine-type D-Ala-D-Ala carboxypeptidase [K07260; EC 3.4.17.14]
HMPREF0833_11878: serine-type D-Ala-D-Ala carboxypeptidase [K07260; EC 3.4.17.14]
HMPREF0833_10630: ATPase/histidine kinase/DNA gyrase B/HSP90 domain protein [K20487; EC 2.7.13.3]
HMPREF0833_10628: response regulator receiver domain protein [K20488]
HMPREF0833_10629: transcriptional regulatory protein, C-terminal domain protein [K20488]
HMPREF0833_10078: citrate carrier protein, CCS family [K11616]
HMPREF0833_11687: hypothetical protein [K07706; EC 2.7.13.3]
HMPREF0833_11686: LytTr DNA-binding domain protein [K07707]
HMPREF0833_11471: ATPase/histidine kinase/DNA gyrase B/HSP90 domain protein [K12294; EC 2.7.13.3]
HMPREF0833_11470: LytTr DNA-binding domain protein [K12295]
comX (HMPREF0833_11489): transcriptional regulator ComX1 [K12296]
HMPREF0833_10772: transporter, major facilitator family protein [K08177]
HMPREF0833_11485: hypothetical protein [K01467; EC 3.5.2.6]
HMPREF0833_11914: histidine kinase [K07778; EC 2.7.13.3]
HMPREF0833_11915: response regulator receiver domain protein [K07693]
HMPREF0833_12019: histidine kinase [K11617; EC 2.7.13.3]
vraR (HMPREF0833_12020): response regulator protein VraR [K11618]
glnA (HMPREF0833_11260): glutamine synthetase, type I [K01915; EC 6.3.1.2]
HMPREF0833_10046: cache domain protein [K07718; EC 2.7.13.3]
HMPREF0833_11635: ATPase/histidine kinase/DNA gyrase B/HSP90 domain protein [K07718; EC 2.7.13.3]
HMPREF0833_11636: response regulator receiver domain protein [K07720]
ptpA (HMPREF0833_11526): low molecular weight protein-tyrosine-phosphatase PtpA [K25307; EC 3.1.3.48]
HMPREF0833_11377: UDP-N-acetylglucosamine 2-epimerase [K01791; EC 5.1.3.14]
HMPREF0833_11650: UDP-N-acetylglucosamine 2-epimerase [K01791; EC 5.1.3.14]
